Histidine metabolism - Sulfitobacter donghicola
KEGG pathway sdo00340
Organism: Sulfitobacter donghicola (Prokaryotes > Bacteria > Alphaproteobacteria > Sulfitobacter)
Genes are placed on KEGG's reference pathway by orthology. The organism may not use every step.
Class: Metabolism > Amino acid metabolism

Histidine degradation, histidine => N-formiminoglutamate => glutamate (module M00045, complete in this genome)
(1) L-Histidine => Urocanate. L-Histidine <=> Urocanate + Ammonia (R01168, EC 4.3.1.3). Catalysed by histidine ammonia-lyase: hutH (SD1155_04205).
(2) Urocanate => 4-Imidazolone-5-propanoate. 4-Imidazolone-5-propanoate <=> Urocanate + H2O (R02914, EC 4.2.1.49). Catalysed by urocanate hydratase: hutU (SD1155_01340).
(3) 4-Imidazolone-5-propanoate => N-Formimino-L-glutamate. 4-Imidazolone-5-propanoate + H2O <=> N-Formimino-L-glutamate (R02288, EC 3.5.2.7). Catalysed by imidazolonepropionase: SD1155_01335.
(4) N-Formimino-L-glutamate => N-Formyl-L-glutamate. Reaction R02286. No gene is listed for this step.
(5) N-Formyl-L-glutamate => L-Glutamate. Reaction R00525. No gene is listed for this step.
  Alternative to steps 4-5: N-Formimino-L-glutamate => L-Glutamate. N-Formimino-L-glutamate + H2O <=> L-Glutamate + Formamide (R02285, EC 3.5.3.8). Catalysed by formiminoglutamase: SD1155_01350.

Further reactions
  3-(Imidazol-4-yl)-2-oxopropyl phosphate <=> L-Histidinol phosphate. L-Histidinol phosphate + 2-Oxoglutarate <=> 3-(Imidazol-4-yl)-2-oxopropyl phosphate + L-Glutamate (R03243, EC 2.6.1.9). Catalysed by histidinol-phosphate aminotransferase: hisC (SD1155_06395).
  Imidazole-4-acetaldehyde => Imidazole-4-acetate. Imidazole-4-acetaldehyde + NAD+ + H2O <=> Imidazole-4-acetate + NADH + H+ (R04065, EC 1.2.1.3). Catalysed by aldehyde dehydrogenase (NAD+): SD1155_00320, SD1155_02340.

Modules complete in this genome
  Histidine degradation, histidine => N-formiminoglutamate => glutamate (M00045)
